# LEC2 targets

Organism: Arabidopsis thaliana
Source: PlantRegMap
Method: promoter motif matches that lie in conserved elements or pass the FunTFBS conservation filter

Targets with a functional binding site (FunTFBS) (15):
AT5G08480, AT1G49570, CYP707A1, AT2G39440, AT2G42990, SYP41, AT1G54355, AT1G33750, AT1G69890, AT4G24090, AT5G26990, AT4G17440, AT5G17780, DOG1, AT2G34270

Targets with a motif in a conserved element (118):
AT3G04150, CW9, SESA5, ATCG00940, AT3G05320, MYB63, AT1G33811, AT1G19960, EMB2743, FDM2, ATMG01330, TIP3;1, AT2G07684, AT5G14920, AT4G22410, AT1G54860, AT2G07718, AT4G25030, AT2G46662, AT3G20395, AT4G24760, ATCG01190, AT5G27370, AT3G30580, HYH,
PLP4, SESA3, ATMG00750, AT4G38650, AT3G02220, GALS1, WOX7, ZFP6, CLC-A, AT2G25530, GER3, PIF7, CEN2, AT1G80140, AT5G61890, ATMG00740, ADS1, AT1G55840, AT5G01890, DPBF2, ECT11, WOX5, AT3G11640, KCS7, RTFL22,
EDL2, EXO70C2, AT1G11370, GA3OX4, AT1G33760, AT3G54730, AT1G77780, AT3G15300, AT4G36230, AT2G21810, AT1G23074, Fh5, AT2G07768, AT2G15830, LTP12, MYB37, GRP17, AT1G23000, AT4G26950, AT1G20150, AT3G13840, AT3G55240, ATMG00960, AT1G54890, AT1G29290,
AT4G26450, AT3G05700, AT1G76210, RTFL18, AT3G30540, AT1G48990, AT3G62988, ATCG00390, AT1G62920, UGT75B1, ATMG00310, AT3G10900, AT3G58300, TUB5, AT1G13635, sks16, AT5G52160, AT5G61610, KCS18, HSI2, KCR2, AT3G52440, GNL2, AT5G12450, AT2G40233,
rps4, UMAMIT3, ABCB17, AT4G30410, AFB2, AT1G71170, ORP1B, AT1G54870, AT1G74140, ATMG00590, SYP43, AT3G21380, AT3G04190, AT1G13510, AT1G68600, AT4G03140, SWEET7, ABCG13

Transcription factor gene: AT1G28300
Family: B3
Product: AP2/B3-like transcriptional factor family protein
